AGORA2 Lactobacillus mali KCTC 3596 DSM 20444: Purine catabolism
Organism: Lactobacillus mali KCTC 3596 DSM 20444
9 reactions and 10 genes.
Reactions are grouped by the subsystem they have in other AGORA2 strains.

1. 5aizc decarboxylase, EC 4.1.1.21
   5-amino-1-(5-phospho-D-ribosyl)imidazole-4-carboxylate + H+ → 5-amino-1-(5-phospho-D-ribosyl)imidazole + CO2  (cytoplasm)
   Genes: (FD00_RS00360 and (FD00_RS06580 or FD00_RS00365)) or FD00_RS00365 or FD00_RS06580 or FD00_RS00360
   MetaNetX MNXR81638

2. adenosine hydrolase, EC 3.2.2.8
   Adenosine + H2O → Adenine + D-ribose  (cytoplasm)
   Genes: FD00_RS06240 or FD00_RS02310 or FD00_RS10390
   MetaNetX MNXR68287

3. Purine-Nucleoside Phosphorylase (Deoxyadenosine), EC 2.4.2.1
   2-deoxyadenosine + phosphate ⇌ 2-Deoxy-D-ribose 1-phosphate + Adenine  (cytoplasm)
   Genes: FD00_RS08080
   Rhea 27745; KEGG R02557; MetaNetX MNXR103344

4. Purine-Nucleoside Phosphorylase (Deoxyguanosine), EC 2.4.2.1, 2.4.2.4
   Deoxyguanosine + phosphate ⇌ 2-Deoxy-D-ribose 1-phosphate + Guanine  (cytoplasm)
   Genes: FD00_RS08080
   Rhea 27741; KEGG R01969; MetaNetX MNXR103346

5. Purine-Nucleoside Phosphorylase (Deoxyinosine), EC 2.4.2.1, 2.4.2.4
   Deoxyinosine + phosphate ⇌ 2-Deoxy-D-ribose 1-phosphate + Hypoxanthine  (cytoplasm)
   Genes: FD00_RS08080
   Rhea 27753; KEGG R02748; MetaNetX MNXR103348

6. Purine-Nucleoside Phosphorylase (Inosine), EC 2.4.2.1, 2.4.2.15
   Inosine + phosphate ⇌ Hypoxanthine + alpha-D-Ribose 1-phosphate  (cytoplasm)
   Genes: FD00_RS08080
   Rhea 27649; KEGG R01863; MetaNetX MNXR103347

7. Purine-Nucleoside Phosphorylase (Guanosine), EC 2.4.2.1, 2.4.2.15
   Guanosine + phosphate ⇌ Guanine + alpha-D-Ribose 1-phosphate  (cytoplasm)
   Genes: FD00_RS08080
   Rhea 13236; KEGG R02147; MetaNetX MNXR103345

8. Guanine Deaminase, EC 3.5.4.3
   Guanine + H2O + H+ → Ammonium + Xanthine  (cytoplasm)
   Genes: FD00_RS00980
   Rhea 14668; KEGG R01676; MetaNetX MNXR100464

9. xanthine phosphoribosyltransferase, EC 2.4.2.22, 2.4.2.8
   5-Phospho-alpha-D-ribose 1-diphosphate + Xanthine → Diphosphate + Xanthosine 5-phosphate  (cytoplasm)
   Genes: FD00_RS09930 or FD00_RS06570
   KEGG R02142; MetaNetX MNXR105243